Glutathione biosynthesis in Fusarium kuroshium

Class: Sulfur metabolism. Proteins placed by automatic annotation (unreviewed entries).

Sub-pathway: glutathione from L-cysteine and L-glutamate
Step 1 of 2: glutamate--cysteine ligase (EC 6.3.2.2). Genes: CDV36_009480 (A0A3M2S025)
  L-cysteine + L-glutamate + ATP = gamma-L-glutamyl-L-cysteine + ADP + phosphate + H(+) [RHEA:13285]
Step 2 of 2: glutathione synthase (EC 6.3.2.3). Genes: CDV36_015230 (A0A3M2RDQ6)
  gamma-L-glutamyl-L-cysteine + glycine + ATP = glutathione + ADP + phosphate + H(+) [RHEA:13557]

Not placed at a step:
Other members. Genes: CDV36_008682 (A0A3M2S322)
